2850322.3 (emmamglass/ProbioticsAndWomensHealth), a genome-scale metabolic model of Diplocloster modestus: subsystems with one or two reactions
The model file names no subsystems; reactions are grouped by the subsystem or pathway that their identifiers have in BiGG, VMH, KEGG or MetaCyc, so a group may be only a fragment of its pathway.
The model names genes by KEGG entries, such as lmoi:VV02_16325. These are probably homologs, not this organism's own genes.

Limonene and pinene degradation
1. 4-isopropenyl-7-methyloxepan-2-one lactonohydrolase, EC 3.1.1.83
   (4S,7R)-4-Isopropenyl-7-methyl-2-oxo-oxepanone + H2O -> (3S)-6-Hydroxy-3-isopropenyl-heptanoate + H+  (cytosol)
   Genes: lmoi:VV02_16325 or lmoi:VV02_08280 or byl:A4V09_01095
2. Perillyl-alcohol:NAD+ oxidoreductase, EC 1.1.1.144
   Perillyl alcohol + NAD <-> Perillaldehyde + NADH + H+  (cytosol)
   Genes: ag:AAC25032

Caprolactam degradation
1. epsilon-Caprolactone lactonohydrolase, EC 3.1.1.-, 3.1.1.17
   2-Oxepanone + H2O -> 6-Hydroxyhexanoate + H+  (cytosol)
   Genes: lmoi:VV02_16325 or lmoi:VV02_08280 or byl:A4V09_01095
2. 6-Hydroxyhexanoate:NADP+ oxidoreductase, EC 1.1.1.2
   NADP + 6-Hydroxyhexanoate <-> 6-Oxohexanoate + NADPH + H+  (cytosol)
   Genes: cdy:F3K33_18785

Phosphonate and phosphinate metabolism
1. acetyl-CoA:demethylphosphinothricin N-acetyltransferase, EC 2.3.1.-, 2.3.1.183
   Demethylphosphinothricin + Acetyl-CoA <-> N-Adpt + CoA + H+  (cytosol)
   Genes: strc:AA958_19955
2. Phosphonoacetate phosphonohydrolase, EC 3.11.1.2
   Fosfonet + H2O -> Phosphate + Acetate + H+  (cytosol)
   Genes: byi:BYI23_D005240

Metabolism of xenobiotics by cytochrome P450
1. Trichloroethanol:NAD+ oxidoreductase, EC 1.1.1.1
   Chloral hydrate + NADH + H+ <-> Trichloroethanol + H2O + NAD  (cytosol)
   Genes: sth:STH2049 or bfr:BF1290 or toc:Toce_0214 or fsu:Fisuc_1458 or rrs:RoseRS_3921 or bpw:WESB_2104
2. 1,2-Dihydronaphthalene-1,2-diol dehydrogenase, EC 1.3.1.20
   1,2-Dihydronaphthalene-1,2-diol + NADP -> 1,2-Naphthalenediol + NADPH + H+  (cytosol)
   Genes: pkb:B4V02_20495

Chloroalkane and chloroalkene degradation
1. cis-3-Chloro-2-propene-1-ol:NAD+ oxidoreductase, EC 1.1.1.1
   cis-3-Chloro-2-propene-1-ol + NAD <-> cis-3-Chloroallyl aldehyde + NADH + H+  (cytosol)
   Genes: sth:STH2049 or bfr:BF1290 or toc:Toce_0214 or sbu:SpiBuddy_2716 or fsu:Fisuc_1458 or pasa:BAOM_1155 or csci:HDCHBGLK_00499 or rrs:RoseRS_3921 or bpw:WESB_2104
2. Reduced Ferredoxin:Acetylene Oxidoreductase (Atp-Hydrolysing), EC 1.18.6.1
   Ethyne + H2O + ATP + H+ + Reducedferredoxin <-> Ethylene + ADP + Phosphate + Oxidizedferredoxin  (cytosol)
   Genes: ava:Ava_4029 or dsy:DSY3569 or hhc:M911_07925

Naphthalene degradation
1. Alcohol:Nad+ Oxidoreductase, EC 1.1.1.1
   (2-Naphthyl)methanol + NAD <-> 2-Naphthaldehyde + NADH + H+  (cytosol)
   Genes: sth:STH2049 or bfr:BF1290 or toc:Toce_0214 or sbu:SpiBuddy_2716 or fsu:Fisuc_1458 or pasa:BAOM_1155 or csci:HDCHBGLK_00499 or rrs:RoseRS_3921 or bpw:WESB_2104
2. 1-Hydroxymethylnaphthalene:Nad+ Oxidoreductase, EC 1.1.1.1
   1-Naphthalenemethanol + NAD <-> 1-Naphthaldehyde + NADH + H+  (cytosol)
   Genes: sth:STH2049 or bfr:BF1290 or toc:Toce_0214 or sbu:SpiBuddy_2716 or fsu:Fisuc_1458 or pasa:BAOM_1155 or csci:HDCHBGLK_00499 or rrs:RoseRS_3921 or bpw:WESB_2104

Retinol metabolism
1. Retinol Dehydrogenase, EC 1.1.1.1, 1.1.1.105
   Retinol + NAD <-> Retinal + NADH + H+  (cytosol)
   Genes: sth:STH2049 or bfr:BF1290 or toc:Toce_0214 or fsu:Fisuc_1458 or rrs:RoseRS_3921 or bpw:WESB_2104

4-hydroxyphenylacetate degradation
1. 4-Hydroxy-2-Oxo-Heptandioate Succinate Semialdehyde-Lyase (Pyruvate-Forming), EC 4.1.2.-, 4.1.2.52
   4-Hydroxy-2-ketopimelate <-> Pyruvate + 4-Oxobutanoate  (cytosol)
   Genes: ova:OBV_39060 or pet:PEIBARAKI_6306 or sgp:SpiGrapes_0546 or obj:EIO64_08670

Aminoacyl-tRNA biosynthesis
1. Glu-Trna(Gln):L-Glutamine Amido-Ligase(Adp-Forming), EC 6.3.5.7
   Glu-tRNA(Gln) + H2O + ATP + L-Glutamine <-> Gln-tRNA(Gln) + ADP + Phosphate + L-Glutamate + H+  (cytosol)
   Genes: rim:ROI_28520 or ert:EUR_22340 or ehl:EHLA_0236 or cbol:CGC65_22030
2. Asp-tRNA(Asn):L-glutamine amido-ligase (ADP-forming), EC 6.3.5.6
   Asn-tRNA(Asn) + ADP + Phosphate + L-Glutamate + 2 H+ <-> Asp-tRNA(Asn) + H2O + ATP + L-Glutamine  (cytosol)
   Genes: rim:ROI_28520 or ert:EUR_22340 or ehl:EHLA_0236 or cbol:CGC65_22030

glycerol degradation V
1. Phosphoenolpyruvate:glycerone phosphotransferase, EC 2.7.1.121
   Glycerone + Phosphoenolpyruvate -> Glycerone-phosphate + Pyruvate  (cytosol)
   Genes: bprl:CL2_01570 or tpro:Ga0080559_TMP3676 or acac:EYQ97_02545 or lacy:A4V08_07195 or cug:C1N91_08300 or arca:HC352_05765 or lne:FZC33_06400 or cso:CLS_12850 or lacy:A4V08_07190 or parr:EOJ32_14045

Biosynthesis of ansamycins
1. rxn04442, EC 5.3.1.-
   Kanosamine 6-phosphate <-> Aminofructose 6-phosphate  (cytosol)
   Genes: ppsc:EHS13_31400 or pbk:Back11_49770
2. 1-deoxy-1-imino-D-erythrose 4-phosphate synthase, EC 2.2.1.1
   Aminofructose 6-phosphate + ribose-5-phosphate <-> Iminoerythrose 4-phosphate + Sedoheptulose7-phosphate  (cytosol)
   Genes: clo:HMPREF0868_0013 or bpro:PMF13cell1_00715 or apv:Apar_0129 or csci:HDCHBGLK_00807 or clb:Clo1100_2827 or rto:RTO_02150 or clb:Clo1100_2828 or cale:FDN13_09905 or blab:EYS05_07490

Glycosphingolipid biosynthesis - ganglio series
1. N-Acetyl-D-galactosaminyl-(N-acetylneuraminyl)-D-galactosyl-D- glucosylceramide N-acetylhexosaminohydrolase, EC 3.2.1.52
   GM2 + H2O <-> N-Acetyl-beta-D-galactosamine + GM3  (cytosol)
   Genes: vig:BKP57_05100 or agi:FSB73_02400 or aalg:AREALGSMS7_02780 or spik:EXU85_04240

base-degraded thiamine salvage
1. 4-amino-5-aminomethyl-2-methylpyrimidine aminohydrolase, EC 3.5.99.2
   NH3 + Toxopyrimidine -> (4-amino-2-methylpyrimidin-5-yl)methanaminium + H2O + H+  (cytosol)
   Genes: bbev:BBEV_2609

lactose degradation II
1. 3-Ketolactose Hydrolase, EC 3.2.1.23
   3-Ketolactose + H2O <-> 3-Keto-beta-D-galactose + beta-D-Glucose  (cytosol)
   Genes: alus:STSP2_02529 or plen:EIM92_03045 or fgi:OP10G_2357 or tsc:TSC_c19250 or vbh:CMV30_05015 or tth:TT_P0220 or lrs:PX52LOC_03356 or apv:Apar_0102 or pmw:B2K_29645 or pms:KNP414_06207

superpathway of seleno-compound metabolism
1. O3-Acetyl-L-serine acetate-lyase (adding hydrogen sulfide), EC 2.5.1.47
   O-Acetyl-L-serine + Selenide <-> Acetate + Selenocysteine  (cytosol)
   Genes: ova:OBV_28290 or clb:Clo1100_3840 or pfla:Pflav_073950 or rch:RUM_21220

mannosylfructose biosynthesis
1. GDP-mannose: D-fructose-6-phosphate 2-alpha-D-mannosyltransferase, EC 2.4.1.246
   GDP-mannose + 6-O-phosphonato-beta-D-fructofuranose <-> Mannosylfructose 6-phosphate + GDP  (cytosol)
   Genes: mey:TM49_21055

N-Glycan biosynthesis
1. GDPmannose:dolichyl-phosphate O-beta-D-mannosyltransferase, EC 2.4.1.83
   Dolichyl phosphate + H+ + GDP-mannose <-> Dolichyl phosphate D-mannose + GDP  (cytosol)
   Genes: lbo:LBWT_4040 or nba:CUN60_08070 or mag:amb1082 or mem:Memar_1468

S-methyl-5'-thioadenosine degradation III
1. S-Methyl-5'-Thioadenosine Amidohydrolase, EC 3.5.4.31
   5-Methylthioadenosine + H2O + H+ <-> 5'-Deoxy-5'-methylthioinosine + NH3  (cytosol)
   Genes: awo:Awo_c23090 or mhor:MSHOH_1047 or barc:AOA65_0827 or cpy:Cphy_2038 or dfg:B0537_06420

Butirosin and neomycin biosynthesis
1. FMN reductase, EC 1.5.1.-, 1.5.1.29, 1.5.1.38
   NADPH + FMN + H+ <-> NADP + FMNH2  (cytosol)
   Genes: vex:VEA_001121 or sacg:FDZ84_13365

Biosynthesis of unsaturated fatty acids
1. rxn07573, EC 1.1.1.-
   3-Oxostearoyl-CoA + NADPH + H+ <-> 3-Hydroxystearoyl-CoA + NADP  (cytosol)
   Genes: dwd:DSCW_59060 or bhan:CGC63_10800 or awo:Awo_c13310 or ftr:NE061598_06615 or dwd:DSCW_59070 or bprs:CK3_19210 or cbol:CGC65_09745 or bwh:A9C19_16915 or dth:DICTH_0308 or ock:EXM22_00360

Atrazine degradation
1. 4-(Ethylamino)-2-Hydroxy-6-(Isopropylamino)-1,3,5-Triazine Ethylaminohydrolase, EC 3.5.4.43, 3.5.99.3
   Hydroxyatrazine + H2O + H+ <-> N-Isopropylammelide + Ethylamine  (cytosol)
   Genes: cbol:CGC65_10900
2. 4-(Ethylamino)-2-Hydroxy-6-(Isopropylamino)-1,3,5-Triazine Ethylaminohydrolase, EC 3.5.99.3
   2-Chloro-4-hydroxy-6-amino-1,3,5-triazine + H2O <-> Ammelide + H+ + Cl-  (cytosol)
   Genes: cbol:CGC65_10900

D-Alanine metabolism
1. ALAR, EC 5.1.1.1
   L-Alanine <-> D-Alanine  (cytosol)
   Genes: rix:RO1_14990 or rrs:RoseRS_2559 or ade:Adeh_3427
2. ALAALAr, EC 6.3.2.4
   2 D-Alanine + ATP -> Ala-Ala + ADP + Phosphate + H+  (cytosol)
   Genes: bhu:bhn_I2614

Steroid hormone biosynthesis
1. Estrone 3-sulfate sulfohydrolase, EC 3.1.6.1, 3.1.6.2
   Estrone 3-sulfate + H2O -> Estrone + Sulfate + H+  (cytosol)
   Genes: fnk:E1750_03475 or vir:X953_15095 or halg:HUG10_15510 or brm:Bmur_0151 or pjd:Pjdr2_3275

Styrene degradation
1. Acrylamidase, EC 3.5.1.4
   Acrylamide + H2O -> Acrylate + NH3  (cytosol)
   Genes: lagg:B0E33_10030 or vei:Veis_0353
2. NIT2 (NITRILASE 2), EC 3.5.5.1
   NH3 + PACT -> Benzyl cyanide + 2 H2O + H+  (cytosol)
   Genes: lrs:PX52LOC_04805

dTDP-3-acetamido-alpha-D-fucose biosynthesis
1. Dtdp-4-Dehydro-6-Deoxy-Alpha-D-Glucopyranose:Dtdp-3-Dehydro-6-Deoxy-Alpha-D-Galactopyranose Isomerase, EC 5.3.2.3
   dTDP-4-oxo-6-deoxy-D-glucose <-> TDP-3-keto-6-deoxy--alphaD-galactose  (cytosol)
   Genes: ag:AAS55720
2. Dtdp-3-Amino-3,6-Dideoxy-Alpha-D-Galactopyranose:2-Oxoglutarate Aminotransferase, EC 2.6.1.90
   dTDP-3-amino-3,6-dideoxy-alpha-D-galactopyranose + 2-Oxoglutarate <-> TDP-3-keto-6-deoxy--alphaD-galactose + L-Glutamate  (cytosol)
   Genes: ag:AAS55722

molybdenum cofactor biosynthesis
1. ATP:molybdopterin adenylyltransferase, EC 2.7.7.75
   Molybdopterin + ATP <-> 5'-O-{[({[(5aR,8R,9aR)-2-amino-4-oxo-6-sulfanyl-7-sulfido-3,5,5a,8,9a,10-hexahydro-4H-pyrano[3,2-g]pteridin-8-yl]methoxy}phosphinato)oxy]phosphinato}adenosine + PPi  (cytosol)
   Genes: rpne:NCTC8284_03738 or cpy:Cphy_1481
2. Adenylyl-Molybdopterin:Molybdate Molybdate Transferase (Amp-Forming), EC 2.10.1.1
   Molybdate + 5'-O-{[({[(5aR,8R,9aR)-2-amino-4-oxo-6-sulfanyl-7-sulfido-3,5,5a,8,9a,10-hexahydro-4H-pyrano[3,2-g]pteridin-8-yl]methoxy}phosphinato)oxy]phosphinato}adenosine + H+ <-> Mo-molybdopterin + H2O + AMP  (cytosol)
   Genes: aai:AARI_04680 or sfu:Sfum_0615 or csci:HDCHBGLK_01927 or iva:Isova_2221 or lxl:KDY119_02433

Tropane, piperidine and pyridine alkaloid biosynthesis
1. (E)-cinnamoyl-CoA:(R)-phenyllactate CoA-transferase, EC 2.8.3.17
   (E)-Cinnamoyl-CoA + PLCT <-> (R)-Phenyllactyl-CoA + H+ + (E)-Cinnamate  (cytosol)
   Genes: cbl:CLK_2708 or cby:CLM_3725
2. pseudotropine:NADP+ 3-oxidoreductase, EC 1.1.1.206
   Tropine + NADP <-> Tropinone + NADPH + H+  (cytosol)
   Genes: cap:CLDAP_32550

Carbon fixation pathways in prokaryotes
1. Nadh-Dependent Fumarate Reductase, EC 1.3.1.6
   NAD + Succinate <-> NADH + H+ + Fumarate  (cytosol)
   Genes: aae:aq_835

Penicillin and cephalosporin biosynthesis
1. N-(5-Amino-5-Carboxypentanoyl)-L-Cysteinyl-D-Valine Synthase, EC 6.3.2.26
   H2O + 3 ATP + L-Cysteine + L-Valine + L-2-Aminoadipate -> ACV + 3 PPi + 3 AMP + 6 H+  (cytosol)
   Genes: amyy:YIM_39185

cyanate degradation
1. Carbonic acid hydro-lyase, EC 4.2.1.1
   H+ + H2CO3 <-> H2O + CO2  (cytosol)
   Genes: app:CAP2UW1_4334 or acom:CEW83_16885

Biosynthesis of type II polyketide products
1. R09354
   Plicamycin -> 4'-keto-mithramycin + 2 H+  (cytosol)
   Genes: ag:CAK50787

pyruvate fermentation to acetate and lactate I
1. Pyruvate Dehydrogenase, EC 1.2.1.-, 1.2.1.M10, 1.2.4.1
   NAD + CoA + Pyruvate <-> NADH + CO2 + Acetyl-CoA  (cytosol)
   Genes: lacy:A4V08_18425

superpathway of cytosolic glycolysis (plants), pyruvate dehydrogenase and TCA cycle
1. 2-Oxoglutarate dehydrogenase complex, EC 1.2.1.M9, 1.2.4.2, 1.8.1.4
   NAD + CoA + 2-Oxoglutarate <-> NADH + CO2 + Succinyl-CoA  (cytosol)
   Genes: lacy:A4V08_18425

beta-alanine biosynthesis II
1. Propionate--Coa Ligase, EC 6.2.1.1, 6.2.1.17
   ATP + CoA + Propionate -> PPi + AMP + H+ + Propionyl-CoA  (cytosol)
   Genes: msv:Mesil_1587

citrate lyase activation
1. Atp:3'-Dephospho-Coa 5-Triphosphoribosyltransferase, EC 2.4.2.52, 2.7.8.25
   ATP + Dephospho-CoA <-> 2'-(5''-triphosphoribosyl)-3'-dephospho-CoA + Adenine  (cytosol)
   Genes: auh:AWM75_07060

Kdo transfer to lipid IVA III (Chlamydia)
1. Cmp-3-Deoxy-D-Manno-Oct-2-Ulosonate:(Kdo)2-Lipid Iva 3-Deoxy-D-Manno-Oct-2-Ulosonate Transferase [(2->8) Glycosidic Bond-Forming], EC 2.4.99.14
   CMP-KDO + kdo2-lipid iva <-> Kdo3-lipid IVA + CMP + H+  (cytosol)
   Genes: hhl:Halha_2401

Lipoic acid metabolism
1. ATP:lipoate adenylyltransferase, EC 2.7.7.63
   (R)-Lipoic acid + ATP -> PPi + Lipoyl-AMP  (cytosol)
   Genes: ckl:CKL_1770
2. rxn07585, EC 2.7.7.63
   Lipoyl-AMP + Apoprotein <-> Protein N6-(lipoyl)lysine + AMP + 2 H+  (cytosol)
   Genes: ckl:CKL_1770

vancomycin resistance I
1. D-Alanine:(R)-Lactate Ligase (Adp-Forming), EC 6.1.2.1
   ATP + D-Alanine + D-Lactate <-> (2R)-2-(D-Alanyloxy)propanoic acid + ADP + Phosphate  (cytosol)
   Genes: dhd:Dhaf_1664

D-Arginine and D-ornithine metabolism
1. D-Threo-2,4-Diaminopentanoate:Nadp+ Oxidoreductase(Deaminating), EC 1.4.1.12
   2,4-Diaminopentanoate + H2O + NADP <-> 2-Amino-4-oxopentanoate + NADPH + NH3 + H+  (cytosol)
   Genes: awo:Awo_c34400
2. D-threo-2,4-diaminopentanoate:NAD+ oxidoreductase (deaminating), EC 1.4.1.12
   H2O + NAD + 2,4-Diaminopentanoate <-> NADH + NH3 + H+ + 2-Amino-4-oxopentanoate  (cytosol)
   Genes: awo:Awo_c34400

Xylene degradation
1. Propanal:Nad+ Oxidoreductase (Coa-Acylating), EC 1.2.1.-, 1.2.1.87
   NAD + CoA + Propanal <-> NADH + H+ + Propionyl-CoA  (cytosol)
   Genes: acel:acsn021_21700

Fluorobenzoate degradation
1. 5-fluoromuconolactone lactonohydrolase, EC 3.1.1.45
   5-Fluoromuconolactone + H2O <-> F- + 2 H+ + Maleylacetate  (cytosol)
   Genes: lgl:AO203_08880
2. 4-fluoromuconolactone lactonohydrolase, EC 3.1.1.45
   4-Fluoromuconolactone + H2O <-> 2 H+ + F- + Maleylacetate  (cytosol)
   Genes: lgl:AO203_08880

Toluene degradation
1. Dienelactone Hydrolase, EC 3.1.1.45
   2-Chloro-5-methyl-cis-dienelactone + H2O <-> 2-Chloro-5-methylmaleylacetate + H+  (cytosol)
   Genes: lgl:AO203_08880
2. Dienelactone Hydrolase, EC 3.1.1.45
   3-Chloro-2-methylmaleylacetate + H+ -> 3-Chloro-2-methyldienelactone + H2O  (cytosol)
   Genes: lgl:AO203_08880

Polycyclic aromatic hydrocarbon degradation
1. Cis-4,5-Dihydroxycyclohexa-1(6),2-Diene-1,2-Dicarboxylate:Nad+ Oxidoreductase, EC 1.3.1.64
   Phthalate-4,5-cis-dihydrodiol + NAD -> 4,5-Dihydroxyphthalate + NADH + H+  (cytosol)
   Genes: lne:FZC33_27460

L-methionine biosynthesis IV (archaea)
1. rxn41427_c, EC 2.8.1.m
   2 Reduced-ferredoxins + 3 H+ + H2S + L-Aspartate4-semialdehyde <-> 2 Oxidized-ferredoxins + H2O + Homocysteine  (cytosol)

iron reduction and absorption
1. RXN-9458.ce
   2 Fe2+ [extracellular] <-> 2 Fe2+ [cytosol]

superpathway of phospholipid biosynthesis I (bacteria)
1. Acyl-Coa:Sn-Glycerol-3-Phosphate 1-O-Acyltransferase, EC 2.3.1.15
   strcoa + Glycerol-3-phosphate <-> 1-octadecanoyl-sn-glycerol 3-phosphate + CoA  (cytosol)

type IV lipoteichoic acid biosynthesis (S. pneumoniae)
1. choline transport via diffusion (extracellular to periplasm)
   Choline [extracellular] <-> Choline [cytosol]

L-lysine biosynthesis I
1. L-Aspartate-4-Semialdehyde Hydro-Lyase (Adding Pyruvate And Cyclizing), EC 4.2.1.52
   Pyruvate + L-Aspartate4-semialdehyde -> Dihydrodipicolinate + 2 H2O + H+  (cytosol)

assimilatory sulfate reduction II
1. SULFITE-REDUCTASE-FERREDOXIN-RXN, EC 1.8.7.1
   3 H2O + H2S + 6 Oxidized-ferredoxins <-> 6 H+ + Sulfite + 6 Reduced-ferredoxins  (cytosol)